Organism: Zobellella taiwanensis. Proteins placed by automatic annotation (unreviewed entries).

Sub-pathway: chorismate from D-erythrose 4-phosphate and phosphoenolpyruvate
Step 1 of 7: 3-deoxy-7-phosphoheptulonate synthase (EC 2.5.1.54). Genes: C7I36_08440 (A0A2P7R134), C7I36_06550 (A0A2P7R2X2), C7I36_05210 (A0A2P7R5G8)
  D-erythrose 4-phosphate + phosphoenolpyruvate + H2O = 7-phospho-2-dehydro-3-deoxy-D-arabino-heptonate + phosphate [RHEA:14717]
Step 2 of 7: 3-dehydroquinate synthase (EC 4.2.3.4). Genes: aroB (C7I36_05915, A0A2P7R480)
  7-phospho-2-dehydro-3-deoxy-D-arabino-heptonate = 3-dehydroquinate + phosphate [RHEA:21968]
Step 3 of 7: 3-dehydroquinate dehydratase (EC 4.2.1.10). Genes: aroQ (C7I36_04835, A0A2P7R5A1)
  3-dehydroquinate = 3-dehydroshikimate + H2O [RHEA:21096]
Step 4 of 7: shikimate dehydrogenase (NADP(+)) (EC 1.1.1.25). Genes: aroE (C7I36_09855, A0A2P7QX79)
  shikimate + NADP(+) = 3-dehydroshikimate + NADPH + H(+) [RHEA:17737]
Step 5 of 7: shikimate kinase (EC 2.7.1.71). Genes: aroK (C7I36_05910, A0A2P7R452)
  shikimate + ATP = 3-phosphoshikimate + ADP + H(+) [RHEA:13121]
Step 6 of 7: 3-phosphoshikimate 1-carboxyvinyltransferase (EC 2.5.1.19). Genes: aroA (C7I36_14545, A0A2P7QJP0)
  3-phosphoshikimate + phosphoenolpyruvate = 5-O-(1-carboxyvinyl)-3-phosphoshikimate + phosphate [RHEA:21256]
Step 7 of 7: chorismate synthase (EC 4.2.3.5). Genes: aroC (C7I36_01385, A0A2P7RA00)
  5-O-(1-carboxyvinyl)-3-phosphoshikimate = chorismate + phosphate [RHEA:21020]

Pathway: chorismate biosynthesis (metabolic intermediate biosynthesis) in Zobellella taiwanensis.
